Pathway: Fatty acid biosynthesis - Alteromonas australica H 17
KEGG pathway aal00061
Organism: Alteromonas australica H 17 (Prokaryotes > Bacteria > other Gammaproteobacteria > Alteromonas)
The steps and any description are KEGG's general ones. This genome's genes are matched to them by orthology.
Class: Metabolism > Lipid metabolism

Fatty acid biosynthesis, elongation (module M00083, complete in this genome)
Step 1: Acetyl-[acyl-carrier protein] + Malonyl-[acyl-carrier protein] => Acetoacetyl-[acp]. Acetyl-[acyl-carrier protein] + Malonyl-[acyl-carrier protein] <=> Acetoacetyl-[acp] + CO2 + Acyl-carrier protein (R04355, EC 2.3.1.179, 2.3.1.41). Catalysed by 3-oxoacyl-[acyl-carrier-protein] synthase I: EP13_12000; 3-oxoacyl-[acyl-carrier-protein] synthase II: EP13_08565.
Step 2: Acetoacetyl-[acp] <=> (3R)-3-Hydroxybutanoyl-[acyl-carrier protein]. (3R)-3-Hydroxybutanoyl-[acyl-carrier protein] + NADP+ <=> Acetoacetyl-[acp] + NADPH + H+ (R04533, EC 1.1.1.100). Catalysed by 3-oxoacyl-[acyl-carrier protein] reductase: EP13_05105, fabG (EP13_08555), EP13_13590, EP13_15655.
Step 3: (3R)-3-Hydroxybutanoyl-[acyl-carrier protein] <=> But-2-enoyl-[acyl-carrier protein]. (3R)-3-Hydroxybutanoyl-[acyl-carrier protein] <=> But-2-enoyl-[acyl-carrier protein] + H2O (R04428, EC 4.2.1.59). Catalysed by 3-hydroxyacyl-[acyl-carrier protein] dehydratase / trans-2-decenoyl-[acyl-carrier protein] isomerase: EP13_10075; 3-hydroxyacyl-[acyl-carrier-protein] dehydratase: EP13_04825.
Step 4: But-2-enoyl-[acyl-carrier protein] <=> Butyryl-[acp]. Butyryl-[acp] + NAD+ <=> But-2-enoyl-[acyl-carrier protein] + NADH + H+ (R04429, EC 1.3.1.9). Catalysed by enoyl-[acyl-carrier protein] reductase / trans-2-enoyl-CoA reductase (NAD+): EP13_16320.
Step 5: Butyryl-[acp] + Malonyl-[acyl-carrier protein] => 3-Oxohexanoyl-[acp]. Butyryl-[acp] + Malonyl-[acyl-carrier protein] <=> 3-Oxohexanoyl-[acp] + CO2 + Acyl-carrier protein (R04952, EC 2.3.1.179, 2.3.1.41). Catalysed by 3-oxoacyl-[acyl-carrier-protein] synthase I: EP13_12000; 3-oxoacyl-[acyl-carrier-protein] synthase II: EP13_08565.
Step 6: 3-Oxohexanoyl-[acp] <=> (3R)-3-Hydroxyhexanoyl-[acyl-carrier protein]. (3R)-3-Hydroxyhexanoyl-[acyl-carrier protein] + NADP+ <=> 3-Oxohexanoyl-[acp] + NADPH + H+ (R04953, EC 1.1.1.100). Catalysed by 3-oxoacyl-[acyl-carrier protein] reductase: EP13_05105, fabG, EP13_13590, EP13_15655.
Step 7: (3R)-3-Hydroxyhexanoyl-[acyl-carrier protein] <=> trans-Hex-2-enoyl-[acp]. (3R)-3-Hydroxyhexanoyl-[acyl-carrier protein] <=> trans-Hex-2-enoyl-[acp] + H2O (R04954, EC 4.2.1.59). Catalysed by 3-hydroxyacyl-[acyl-carrier protein] dehydratase / trans-2-decenoyl-[acyl-carrier protein] isomerase: EP13_10075; 3-hydroxyacyl-[acyl-carrier-protein] dehydratase: EP13_04825.
Step 8: trans-Hex-2-enoyl-[acp] <=> Hexanoyl-[acp]. Hexanoyl-[acp] + NAD+ <=> trans-Hex-2-enoyl-[acp] + NADH + H+ (R04955, EC 1.3.1.9). Catalysed by enoyl-[acyl-carrier protein] reductase / trans-2-enoyl-CoA reductase (NAD+): EP13_16320.
Step 9: Hexanoyl-[acp] + Malonyl-[acyl-carrier protein] => 3-Oxooctanoyl-[acp]. Hexanoyl-[acp] + Malonyl-[acyl-carrier protein] <=> 3-Oxooctanoyl-[acp] + CO2 + Acyl-carrier protein (R04957, EC 2.3.1.179, 2.3.1.41). Catalysed by 3-oxoacyl-[acyl-carrier-protein] synthase I: EP13_12000; 3-oxoacyl-[acyl-carrier-protein] synthase II: EP13_08565.
Step 10: 3-Oxooctanoyl-[acp] <=> (3R)-3-Hydroxyoctanoyl-[acyl-carrier protein]. (3R)-3-Hydroxyoctanoyl-[acyl-carrier protein] + NADP+ <=> 3-Oxooctanoyl-[acp] + NADPH + H+ (R04536, EC 1.1.1.100). Catalysed by 3-oxoacyl-[acyl-carrier protein] reductase: EP13_05105, fabG, EP13_13590, EP13_15655.
Step 11: (3R)-3-Hydroxyoctanoyl-[acyl-carrier protein] <=> trans-Oct-2-enoyl-[acp]. (3R)-3-Hydroxyoctanoyl-[acyl-carrier protein] <=> trans-Oct-2-enoyl-[acp] + H2O (R04537, EC 4.2.1.59). Catalysed by 3-hydroxyacyl-[acyl-carrier protein] dehydratase / trans-2-decenoyl-[acyl-carrier protein] isomerase: EP13_10075; 3-hydroxyacyl-[acyl-carrier-protein] dehydratase: EP13_04825.
Step 12: trans-Oct-2-enoyl-[acp] <=> Octanoyl-[acp]. Octanoyl-[acp] + NAD+ <=> trans-Oct-2-enoyl-[acp] + NADH + H+ (R04958, EC 1.3.1.9). Catalysed by enoyl-[acyl-carrier protein] reductase / trans-2-enoyl-CoA reductase (NAD+): EP13_16320.
Step 13: Octanoyl-[acp] + Malonyl-[acyl-carrier protein] => 3-Oxodecanoyl-[acp]. Octanoyl-[acp] + Malonyl-[acyl-carrier protein] <=> 3-Oxodecanoyl-[acp] + CO2 + Acyl-carrier protein (R04960, EC 2.3.1.179, 2.3.1.41). Catalysed by 3-oxoacyl-[acyl-carrier-protein] synthase I: EP13_12000; 3-oxoacyl-[acyl-carrier-protein] synthase II: EP13_08565.
Step 14: 3-Oxodecanoyl-[acp] <=> (3R)-3-Hydroxydecanoyl-[acyl-carrier protein]. (3R)-3-Hydroxydecanoyl-[acyl-carrier protein] + NADP+ <=> 3-Oxodecanoyl-[acp] + NADPH (R04534, EC 1.1.1.100). Catalysed by 3-oxoacyl-[acyl-carrier protein] reductase: EP13_05105, fabG, EP13_13590, EP13_15655.
Step 15: (3R)-3-Hydroxydecanoyl-[acyl-carrier protein] <=> trans-Dec-2-enoyl-[acp]. (3R)-3-Hydroxydecanoyl-[acyl-carrier protein] <=> trans-Dec-2-enoyl-[acp] + H2O (R04535, EC 4.2.1.59). Catalysed by 3-hydroxyacyl-[acyl-carrier protein] dehydratase / trans-2-decenoyl-[acyl-carrier protein] isomerase: EP13_10075; 3-hydroxyacyl-[acyl-carrier-protein] dehydratase: EP13_04825.
Step 16: trans-Dec-2-enoyl-[acp] <=> Decanoyl-[acp]. Decanoyl-[acp] + NAD+ <=> trans-Dec-2-enoyl-[acp] + NADH + H+ (R04961, EC 1.3.1.9). Catalysed by enoyl-[acyl-carrier protein] reductase / trans-2-enoyl-CoA reductase (NAD+): EP13_16320.
Step 17: Decanoyl-[acp] + Malonyl-[acyl-carrier protein] => 3-Oxododecanoyl-[acp]. Decanoyl-[acp] + Malonyl-[acyl-carrier protein] <=> 3-Oxododecanoyl-[acp] + CO2 + Acyl-carrier protein (R04963, EC 2.3.1.179, 2.3.1.41). Catalysed by 3-oxoacyl-[acyl-carrier-protein] synthase I: EP13_12000; 3-oxoacyl-[acyl-carrier-protein] synthase II: EP13_08565.
Step 18: 3-Oxododecanoyl-[acp] <=> (3R)-3-Hydroxydodecanoyl-[acyl-carrier protein]. (3R)-3-Hydroxydodecanoyl-[acyl-carrier protein] + NADP+ <=> 3-Oxododecanoyl-[acp] + NADPH + H+ (R04964, EC 1.1.1.100). Catalysed by 3-oxoacyl-[acyl-carrier protein] reductase: EP13_05105, fabG, EP13_13590, EP13_15655.
Step 19: (3R)-3-Hydroxydodecanoyl-[acyl-carrier protein] <=> trans-Dodec-2-enoyl-[acp]. (3R)-3-Hydroxydodecanoyl-[acyl-carrier protein] <=> trans-Dodec-2-enoyl-[acp] + H2O (R04965, EC 4.2.1.59). Catalysed by 3-hydroxyacyl-[acyl-carrier protein] dehydratase / trans-2-decenoyl-[acyl-carrier protein] isomerase: EP13_10075; 3-hydroxyacyl-[acyl-carrier-protein] dehydratase: EP13_04825.
Step 20: trans-Dodec-2-enoyl-[acp] <=> Dodecanoyl-[acyl-carrier protein]. Dodecanoyl-[acyl-carrier protein] + NAD+ <=> trans-Dodec-2-enoyl-[acp] + NADH + H+ (R04724, EC 1.3.1.9). Catalysed by enoyl-[acyl-carrier protein] reductase / trans-2-enoyl-CoA reductase (NAD+): EP13_16320.
Step 21: Dodecanoyl-[acyl-carrier protein] + Malonyl-[acyl-carrier protein] => 3-Oxotetradecanoyl-[acp]. Dodecanoyl-[acyl-carrier protein] + Malonyl-[acyl-carrier protein] <=> 3-Oxotetradecanoyl-[acp] + CO2 + Acyl-carrier protein (R04726, EC 2.3.1.179, 2.3.1.41). Catalysed by 3-oxoacyl-[acyl-carrier-protein] synthase I: EP13_12000; 3-oxoacyl-[acyl-carrier-protein] synthase II: EP13_08565.
Step 22: 3-Oxotetradecanoyl-[acp] <=> (3R)-3-Hydroxytetradecanoyl-[acyl-carrier protein]. (3R)-3-Hydroxytetradecanoyl-[acyl-carrier protein] + NADP+ <=> 3-Oxotetradecanoyl-[acp] + NADPH + H+ (R04566, EC 1.1.1.100). Catalysed by 3-oxoacyl-[acyl-carrier protein] reductase: EP13_05105, fabG, EP13_13590, EP13_15655.
Step 23: (3R)-3-Hydroxytetradecanoyl-[acyl-carrier protein] <=> trans-Tetradec-2-enoyl-[acp]. (3R)-3-Hydroxytetradecanoyl-[acyl-carrier protein] <=> trans-Tetradec-2-enoyl-[acp] + H2O (R04568, EC 4.2.1.59). Catalysed by 3-hydroxyacyl-[acyl-carrier protein] dehydratase / trans-2-decenoyl-[acyl-carrier protein] isomerase: EP13_10075; 3-hydroxyacyl-[acyl-carrier-protein] dehydratase: EP13_04825.
Step 24: trans-Tetradec-2-enoyl-[acp] <=> Tetradecanoyl-[acp]. Tetradecanoyl-[acp] + NAD+ <=> trans-Tetradec-2-enoyl-[acp] + NADH + H+ (R04966, EC 1.3.1.9). Catalysed by enoyl-[acyl-carrier protein] reductase / trans-2-enoyl-CoA reductase (NAD+): EP13_16320.
Step 25: Tetradecanoyl-[acp] + Malonyl-[acyl-carrier protein] => 3-Oxohexadecanoyl-[acp]. Tetradecanoyl-[acp] + Malonyl-[acyl-carrier protein] <=> 3-Oxohexadecanoyl-[acp] + CO2 + Acyl-carrier protein (R04968, EC 2.3.1.179, 2.3.1.41). Catalysed by 3-oxoacyl-[acyl-carrier-protein] synthase I: EP13_12000; 3-oxoacyl-[acyl-carrier-protein] synthase II: EP13_08565.
Step 26: 3-Oxohexadecanoyl-[acp] <=> (3R)-3-Hydroxypalmitoyl-[acyl-carrier protein]. (3R)-3-Hydroxypalmitoyl-[acyl-carrier protein] + NADP+ <=> 3-Oxohexadecanoyl-[acp] + NADPH + H+ (R04543, EC 1.1.1.100). Catalysed by 3-oxoacyl-[acyl-carrier protein] reductase: EP13_05105, fabG, EP13_13590, EP13_15655.
Step 27: (3R)-3-Hydroxypalmitoyl-[acyl-carrier protein] <=> trans-Hexadec-2-enoyl-[acp]. (3R)-3-Hydroxypalmitoyl-[acyl-carrier protein] <=> trans-Hexadec-2-enoyl-[acp] + H2O (R04544, EC 4.2.1.59). Catalysed by 3-hydroxyacyl-[acyl-carrier protein] dehydratase / trans-2-decenoyl-[acyl-carrier protein] isomerase: EP13_10075; 3-hydroxyacyl-[acyl-carrier-protein] dehydratase: EP13_04825.
Step 28: trans-Hexadec-2-enoyl-[acp] <=> Hexadecanoyl-[acp]. Hexadecanoyl-[acp] + NAD+ <=> trans-Hexadec-2-enoyl-[acp] + NADH + H+ (R04969, EC 1.3.1.9). Catalysed by enoyl-[acyl-carrier protein] reductase / trans-2-enoyl-CoA reductase (NAD+): EP13_16320.

Fatty acid biosynthesis, initiation (module M00082, complete in this genome)
Step 1: Acetyl-CoA <=> Malonyl-CoA. ATP + Acetyl-CoA + HCO3- <=> ADP + Orthophosphate + Malonyl-CoA (R00742, EC 6.4.1.2). Catalysed by acetyl-CoA carboxylase, biotin carboxylase subunit: EP13_18440; acetyl-CoA carboxylase carboxyl transferase subunit alpha: EP13_04850; acetyl-CoA carboxylase carboxyl transferase subunit beta: EP13_11970; acetyl-CoA carboxylase biotin carboxyl carrier protein: EP13_18435.
Step 2: Malonyl-CoA => Malonyl-[acyl-carrier protein]. Malonyl-CoA + Acyl-carrier protein <=> CoA + Malonyl-[acyl-carrier protein] (R01626, EC 2.3.1.39). Catalysed by [acyl-carrier-protein] S-malonyltransferase: EP13_08550.
Step 3: From the substrate of step 1: Acetyl-CoA => Acetyl-[acyl-carrier protein]. Reaction R01624. No gene is listed for this step.
Step 4: Acetyl-[acyl-carrier protein] + Malonyl-[acyl-carrier protein] => Acetoacetyl-[acp]. Reaction R04355 (EP13_12000, EP13_08565), as in step 1 of module M00083.
- Alternative to steps 3-4: Acetyl-CoA + Malonyl-[acyl-carrier protein] => Acetoacetyl-[acp]. Acetyl-CoA + Malonyl-[acyl-carrier protein] <=> Acetoacetyl-[acp] + CoA + CO2 (R10707, EC 2.3.1.180). Catalysed by 3-oxoacyl-[acyl-carrier-protein] synthase III: EP13_08545.

Further reactions
- Hexadecanoic acid => Palmitoyl-CoA. ATP + Hexadecanoic acid + CoA <=> AMP + Palmitoyl-CoA + Diphosphate (R01280, EC 6.2.1.3). Catalysed by long-chain-fatty-acid---CoA ligase: EP13_03575, EP13_11270, EP13_12180.
- Acyl-[acyl-carrier protein] + Malonyl-[acyl-carrier protein] => 3-Oxoacyl-[acyl-carrier protein]. Acyl-[acyl-carrier protein] + Malonyl-[acyl-carrier protein] <=> 3-Oxoacyl-[acyl-carrier protein] + CO2 + Acyl-carrier protein (R02768, EC 2.3.1.179, 2.3.1.41). Catalysed by 3-oxoacyl-[acyl-carrier-protein] synthase I: EP13_12000; 3-oxoacyl-[acyl-carrier-protein] synthase II: EP13_08565.
- 3-Oxoacyl-[acyl-carrier protein] <=> (3R)-3-Hydroxyacyl-[acyl-carrier protein]. (3R)-3-Hydroxyacyl-[acyl-carrier protein] + NADP+ <=> 3-Oxoacyl-[acyl-carrier protein] + NADPH + H+ (R02767, EC 1.1.1.100). Catalysed by 3-oxoacyl-[acyl-carrier protein] reductase: EP13_05105, fabG, EP13_13590, EP13_15655.
- (3R)-3-Hydroxyacyl-[acyl-carrier protein] <=> trans-2,3-Dehydroacyl-[acyl-carrier protein]. (3R)-3-Hydroxyacyl-[acyl-carrier protein] <=> trans-2,3-Dehydroacyl-[acyl-carrier protein] + H2O (R10208, EC 4.2.1.59). Catalysed by 3-hydroxyacyl-[acyl-carrier protein] dehydratase / trans-2-decenoyl-[acyl-carrier protein] isomerase: EP13_10075; 3-hydroxyacyl-[acyl-carrier-protein] dehydratase: EP13_04825.
- trans-2,3-Dehydroacyl-[acyl-carrier protein] <=> Acyl-[acyl-carrier protein]. Acyl-[acyl-carrier protein] + NAD+ <=> trans-2,3-Dehydroacyl-[acyl-carrier protein] + NADH + H+ (R01403, EC 1.3.1.9). Catalysed by enoyl-[acyl-carrier protein] reductase / trans-2-enoyl-CoA reductase (NAD+): EP13_16320.
- Hexadecanoyl-[acp] + Malonyl-[acyl-carrier protein] => 3-Oxostearoyl-[acp]. Hexadecanoyl-[acp] + Malonyl-[acyl-carrier protein] <=> 3-Oxostearoyl-[acp] + Acyl-carrier protein + CO2 (R07762, EC 2.3.1.179, 2.3.1.41). Catalysed by 3-oxoacyl-[acyl-carrier-protein] synthase I: EP13_12000; 3-oxoacyl-[acyl-carrier-protein] synthase II: EP13_08565.
- 3-Oxostearoyl-[acp] <=> (3R)-3-Hydroxyoctadecanoyl-[acyl-carrier protein]. 3-Oxostearoyl-[acp] + NADPH + H+ <=> (3R)-3-Hydroxyoctadecanoyl-[acyl-carrier protein] + NADP+ (R07763, EC 1.1.1.100). Catalysed by 3-oxoacyl-[acyl-carrier protein] reductase: EP13_05105, fabG, EP13_13590, EP13_15655.
- (3R)-3-Hydroxyoctadecanoyl-[acyl-carrier protein] <=> (2E)-Octadecenoyl-[acp]. (3R)-3-Hydroxyoctadecanoyl-[acyl-carrier protein] <=> (2E)-Octadecenoyl-[acp] + H2O (R07764, EC 2.3.1.-, 4.2.1.-). Catalysed by 3-hydroxyacyl-[acyl-carrier-protein] dehydratase: EP13_04825.
- trans-Dec-2-enoyl-[acp] <=> cis-Dec-3-enoyl-[acp] (R07639, EC 5.3.3.14). Catalysed by 3-hydroxyacyl-[acyl-carrier protein] dehydratase / trans-2-decenoyl-[acyl-carrier protein] isomerase: EP13_10075.
- Long-chain fatty acid => Long-chain acyl-CoA. ATP + Long-chain fatty acid + CoA <=> AMP + Diphosphate + Long-chain acyl-CoA (R00390, EC 6.2.1.3). Catalysed by long-chain-fatty-acid---CoA ligase: EP13_03575, EP13_11270, EP13_12180.

Other genes on the map
- EP13_08560: acyl carrier protein [K02078]

Modules complete in this genome
- beta-Oxidation, acyl-CoA synthesis (M00086)
- Fatty acid biosynthesis, initiation (M00082)
- Fatty acid biosynthesis, elongation (M00083)
